Organism: Ceratophyllum demersum
Source: MapMan bin assignment (PLAZA 5.0)

Genes assigned to this bin (1):
- CDE04G3627

MapMan bin: Cellular respiration > oxidative phosphorylation > NADH dehydrogenase complex > non-core modules > alpha subcomplex > component NDUFA13
Identifier: 2.4.1.4.1.10
Parent bin: Cellular respiration > oxidative phosphorylation > NADH dehydrogenase complex > non-core modules > alpha subcomplex
